Two-component system - Streptomyces nitrosporeus
KEGG pathway snk02020
Organism: Streptomyces nitrosporeus (Prokaryotes > Bacteria > Actinomycetota > Streptomyces)
Genes are placed on KEGG's reference pathway by orthology. The organism may not use every step.
Class: Environmental Information Processing > Signal transduction

[Interactions and regulation (reference wiring, genes placed by orthology)]
- Key: -> activation, -| inhibition, => induced expression, =| repressed expression, --- binding, -+- dissociation, ..> indirect effect, -/- lost interaction, ... state change.
- Orthophosphate is linked to CP967_15280 [senX3] (relation type not given)
- CP967_15280 [senX3] -> CP967_15275 [regX3] (phosphorylation)
- CP967_15275 [regX3] => pstS; CP967_15280 [senX3]
- Potassium cation -> CP967_07350 [kdpD]
- CP967_07350 [kdpD] -> CP967_07345 [kdpE] (phosphorylation)
- CP967_07345 [kdpE] => kdpA; kdpB; CP967_07360 [kdpC]
- CP967_10285 [desK]/CP967_16255 [desK] -> CP967_10290 [desR]/CP967_16260 [desR] (phosphorylation)
- CP967_15700 [mprB] -> CP967_15695 [mprA] (phosphorylation)
- CP967_15695 [mprA] => CP967_11280 [pepD]/CP967_15690 [pepD]/CP967_16615 [pepD]
- CO is linked to CP967_30285 [devS]/CP967_16755 [devS] (relation type not given)
- CP967_30285 [devS]/CP967_16755 [devS] -> CP967_30295 [devR]/CP967_17400 [devR] (phosphorylation)
- Nitric oxide is linked to CP967_30285 [devS]/CP967_16755 [devS] (relation type not given)
- CP967_12300 [mtrB]/CP967_18240 [mtrB]/CP967_21215 [mtrB] -> CP967_21210 [mtrA] (phosphorylation)
- CP967_21210 [mtrA] => dnaA
- CP967_08820 [glnD] -> CP967_08825 [glnB]

[Genes]
- CP967_27720: alkaline phosphatase [K01113; EC 3.1.3.1]
- CP967_30190: alkaline phosphatase [K01113; EC 3.1.3.1]
- CP967_24540: alkaline phosphatase [K01113; EC 3.1.3.1]
- CP967_25725: alkaline phosphatase [K01113; EC 3.1.3.1]
- CP967_15280: two-component sensor histidine kinase [K07768; EC 2.7.13.3]
- CP967_15275: DNA-binding response regulator [K07776]
- pstS (CP967_15755): phosphate ABC transporter substrate-binding protein PstS [K02040]
- whiG (CP967_08430): RNA polymerase sigma factor WhiG [K02405]
- CP967_07350: sensor histidine kinase KdpD [K07646; EC 2.7.13.3]
- CP967_07345: response regulator [K07667]
- kdpA (CP967_07370): potassium-transporting ATPase subunit KdpA [K01546]
- kdpB (CP967_07365): K(+)-transporting ATPase subunit B [K01547; EC 7.2.2.6]
- CP967_07360: potassium-transporting ATPase subunit C [K01548]
- CP967_26510: heme A synthase [K02259; EC 1.17.99.9]
- CP967_15700: sensor histidine kinase [K07653; EC 2.7.13.3]
- CP967_15695: DNA-binding response regulator [K07669]
- CP967_11280: PDZ domain-containing protein [K08372; EC 3.4.21.-]
- CP967_15690: serine protease [K08372; EC 3.4.21.-]
- CP967_16615: PDZ domain-containing protein [K08372; EC 3.4.21.-]
- CP967_12300: HAMP domain-containing protein [K07654; EC 2.7.13.3]
- CP967_18240: HAMP domain-containing protein [K07654; EC 2.7.13.3]
- CP967_21215: sensor histidine kinase [K07654; EC 2.7.13.3]
- CP967_21210: DNA-binding response regulator [K07670]
- dnaA (CP967_17030): chromosomal replication initiator protein DnaA [K02313]
- CP967_29595: D-alanyl-D-alanine dipeptidase [K08641; EC 3.4.13.22]
- CP967_14420: endonuclease/exonuclease/phosphatase family protein [K18353]
- CP967_24735: hypothetical protein [K18353]
- CP967_19705: lantibiotic dehydratase [K20483; EC 3.13.2.4]
- CP967_19710: lanthionine synthetase [K20484; EC 3.13.2.4]
- CP967_03945: CoA ester lyase [K01644; EC 4.1.3.34]
- CP967_25945: CoA ester lyase [K01644; EC 4.1.3.34]
- CP967_10615: NADP-dependent malic enzyme [K00027; EC 1.1.1.38]
- CP967_21505: NAD-dependent malic enzyme [K00027; EC 1.1.1.38]
- CP967_30330: nitrate reductase subunit alpha [K00370; EC 1.7.5.1, 1.7.99.-]
- narH (CP967_30325): nitrate reductase subunit beta [K00371; EC 1.7.5.1, 1.7.99.-]
- narI (CP967_30315): respiratory nitrate reductase subunit gamma [K00374; EC 1.7.5.1, 1.7.99.-]
- narJ (CP967_30320): nitrate reductase molybdenum cofactor assembly chaperone [K00373]
- CP967_02015: HAMP domain-containing protein [K07675; EC 2.7.13.3]
- CP967_10285: histidine kinase [K07778; EC 2.7.13.3]
- CP967_16255: sensor histidine kinase [K07778; EC 2.7.13.3]
- CP967_10290: DNA-binding response regulator [K07693]
- CP967_16260: DNA-binding response regulator [K07693]
- CP967_30285: GAF domain-containing protein [K07682; EC 2.7.13.3]
- CP967_16755: GAF domain-containing protein [K07682; EC 2.7.13.3]
- CP967_30295: DNA-binding response regulator [K07695]
- CP967_17400: DNA-binding response regulator [K07695]
- cpaB (CP967_11870): Flp pilus assembly protein CpaB [K02279]
- CP967_11865: septum formation initiator [K02282]
- CP967_18665: TadA family conjugal transfer-associated ATPase [K02283; EC 7.4.2.8]
- CP967_11845: hypothetical protein [K12510]
- CP967_18670: type II secretion protein F [K12510]
- CP967_11840: type II secretion system F family protein [K12511]
- CP967_08820: [protein-PII] uridylyltransferase [K00990; EC 2.7.7.59]
- CP967_08825: P-II family nitrogen regulator [K04751]
- CP967_28350: glutamine synthetase [K01915; EC 6.3.1.2]
- CP967_15060: glutamine synthetase [K01915; EC 6.3.1.2]
- glnA (CP967_24865): type I glutamate--ammonia ligase [K01915; EC 6.3.1.2]
- CP967_25065: glutamine synthetase [K01915; EC 6.3.1.2]
- glnA (CP967_25090): type I glutamate--ammonia ligase [K01915; EC 6.3.1.2]
- CP967_01610: acetyl-CoA C-acetyltransferase [K00626; EC 2.3.1.9]
- CP967_02405: acetyl-CoA C-acetyltransferase [K00626; EC 2.3.1.9]
- CP967_03120: acetyl-CoA C-acetyltransferase [K00626; EC 2.3.1.9]
- CP967_03255: steroid 3-ketoacyl-CoA thiolase [K00626; EC 2.3.1.9]
- CP967_05320: acetyl-CoA C-acyltransferase [K00626; EC 2.3.1.9]
- CP967_09915: acetyl-CoA C-acetyltransferase [K00626; EC 2.3.1.9]
- CP967_19850: acetyl-CoA C-acetyltransferase [K00626; EC 2.3.1.9]
- CP967_20715: acetyl-CoA C-acetyltransferase [K00626; EC 2.3.1.9]
- CP967_09760: C4-dicarboxylate transporter DctA [K11103]
- CP967_06925: Crp/Fnr family transcriptional regulator [K10914]
- CP967_18590: Crp/Fnr family transcriptional regulator [K10914]
- CP967_14495: glutaminase [K01425; EC 3.5.1.2]
- CP967_16770: cytochrome ubiquinol oxidase subunit I [K00425; EC 7.1.1.7]
- cydB (CP967_16765): cytochrome d ubiquinol oxidase subunit II [K00426; EC 7.1.1.7]
- CP967_10080: protein-tyrosine-phosphatase [K25307; EC 3.1.3.48]
- CP967_23275: UDP-N-acetylglucosamine 2-epimerase (non-hydrolyzing) [K01791; EC 5.1.3.14]
- CP967_26840: pectin esterase [K01051; EC 3.1.1.11]
- CP967_12135: pectin esterase [K01051; EC 3.1.1.11]
- CP967_32355: glycoside hydrolase [K01179; EC 3.2.1.4]
- CP967_04155: endoglucanase [K01179; EC 3.2.1.4]
- CP967_04160: glycosyl hydrolase family 5 [K01179; EC 3.2.1.4]
- CP967_07145: endoglucanase [K01179; EC 3.2.1.4]
- CP967_32715: cellulose 1,4-beta-cellobiosidase [K19668; EC 3.2.1.91]
